MapMan bin: RNA biosynthesis > RNA polymerase II-dependent transcription > RNA polymerase-II phosphorylation/dephosphorylation > CTDK-I protein kinase complex > catalytic component CDKC-1/CTK1
Species: Erigeron canadensis
Database: MapMan bin assignment (PLAZA 5.0)
Identifier: 15.3.2.1.1
Parent bin: RNA biosynthesis > RNA polymerase II-dependent transcription > RNA polymerase-II phosphorylation/dephosphorylation > CTDK-I protein kinase complex

Genes assigned to this bin (3):
- ECA232G3123
- ECA232G3278
- ECA233G1091
